tRNA modification in Halobacillus halophilus DSM 2266

Genome GCF_000284515.1 (Bacilli); 38 of 67 orthologous groups present.

- DusA, tRNA-dihydrouridine synthase (COG0042; EC 1.3.1.91): HBHAL_RS19705 (WP_014645293.1, 332 aa)
  (1) 5,6-dihydrouridine(20) in tRNA + NADP(+) = uridine(20) in tRNA + NADPH + H(+). (2) 5,6-dihydrouridine(20) in tRNA + NAD(+) = uridine(20) in tRNA + NADH + H(+)
- MiaA, tRNA A37 N6-isopentenylltransferase MiaA (COG0324; EC 2.5.1.75): HBHAL_RS10390 (WP_014643361.1, 309 aa)
  adenosine(37) in tRNA + dimethylallyl diphosphate = N(6)-dimethylallyladenosine(37) in tRNA + diphosphate
- MiaB, tRNA A37 methylthiotransferase MiaB (COG0621; EC 2.8.4.3): HBHAL_RS10355 (WP_014643355.1, 523 aa)
  N(6)-dimethylallyladenosine(37) in tRNA + (sulfur carrier)-SH + AH2 + 2 S-adenosyl-L-methionine = 2-methylsulfanyl-N(6)-dimethylallyladenosine(37) in tRNA + (sulfur carrier)-H + 5'-deoxyadenosine + L-methionine + A + S-adenosyl-L-homocysteine + 2 H(+)
- TsaB, tRNA A37 threonylcarbamoyladenosine modification protein TsaB (COG1214): HBHAL_RS02190 (WP_014641688.1, 227 aa)
- TsaC, tRNA A37 threonylcarbamoyladenosine synthetase subunit TsaC/SUA5/YrdC (COG0009; EC 2.7.7.87): HBHAL_RS17490 (WP_041601754.1, 344 aa)
  L-threonine + hydrogencarbonate + ATP = L-threonylcarbamoyladenylate + diphosphate + H2O
- TsaD, tRNA A37 threonylcarbamoyltransferase TsaD (COG0533; EC 2.3.1.234): HBHAL_RS02200 (WP_014641690.1, 349 aa)
  L-threonylcarbamoyladenylate + adenosine(37) in tRNA = N(6)-L-threonylcarbamoyladenosine(37) in tRNA + AMP + H(+)
- TsaE, tRNA A37 threonylcarbamoyladenosine biosynthesis protein TsaE (COG0802): HBHAL_RS02185 (WP_014641687.1, 151 aa)
- TrmB, tRNA G46 N7-methylase TrmB (COG0220; EC 2.1.1.33): HBHAL_RS13825 (WP_014644061.1, 213 aa)
  guanosine(46) in tRNA + S-adenosyl-L-methionine = N(7)-methylguanosine(46) in tRNA + S-adenosyl-L-homocysteine
- TrmD, tRNA G37 N-methylase TrmD (COG0336; EC 2.1.1.228): HBHAL_RS09865 (WP_014643253.1, 243 aa)
  guanosine(37) in tRNA + S-adenosyl-L-methionine = N(1)-methylguanosine(37) in tRNA + S-adenosyl-L-homocysteine + H(+)
- MnmA, tRNA U34 2-thiouridine synthase MnmA/TrmU, contains the PP-loop ATPase domain (COG0482; EC 2.8.1.13): HBHAL_RS12795 (WP_014643854.1, 370 aa)
  S-sulfanyl-L-cysteinyl-[protein] + uridine(34) in tRNA + AH2 + ATP = 2-thiouridine(34) in tRNA + L-cysteinyl-[protein] + A + AMP + diphosphate + H(+)
- MnmE, tRNA U34 5-carboxymethylaminomethyl modifying GTPase MnmE/TrmE (COG0486): HBHAL_RS20170 (WP_014645385.1, 458 aa)
- MnmG, tRNA U34 5-carboxymethylaminomethyl modifying enzyme MnmG/GidA (COG0445): HBHAL_RS20165 (WP_014645384.1, 629 aa)
- PcnB, tRNA nucleotidyltransferase/poly(A) polymerase (COG0617; EC 2.7.7.72): HBHAL_RS11020 (WP_014643495.1, 403 aa)
  a tRNA precursor + 2 CTP + ATP = a tRNA with a 3' CCA end + 3 diphosphate
- QueA, S-adenosylmethionine:tRNA-ribosyltransferase-isomerase (queuine synthetase) (COG0809; EC 2.4.99.17): HBHAL_RS12900 (WP_014643876.1, 341 aa)
  7-aminomethyl-7-carbaguanosine(34) in tRNA + S-adenosyl-L-methionine = epoxyqueuosine(34) in tRNA + adenine + L-methionine + 2 H(+)
- QueC, 7-cyano-7-deazaguanine synthase (queuosine biosynthesis) (COG0603; EC 6.3.4.20): HBHAL_RS05000 (WP_014642274.1, 222 aa)
  7-carboxy-7-carbaguanine + NH4(+) + 2 ATP = 7-cyano-7-carbaguanine + 2 AMP + 2 diphosphate + 2 H(+)
- QueD, 6-pyruvoyl-tetrahydropterin synthase (COG0720; EC 4.1.2.50): HBHAL_RS04995 (WP_014642273.1, 155 aa)
  7,8-dihydroneopterin 3'-triphosphate + H2O = 6-carboxy-5,6,7,8-tetrahydropterin + triphosphate + acetaldehyde + 2 H(+)
- QueE, 7-carboxy-7-deazaguanine synthase NrdG/QueE (COG0602; EC:4.3.99.3): HBHAL_RS04990 (WP_014642272.1, 242 aa)
  6-carboxy-5,6,7,8-tetrahydropterin + H(+) = 7-carboxy-7-carbaguanine + NH4(+)
- QueFC, NADPH-dependent 7-cyano-7-deazaguanine reductase QueF, C-terminal domain (COG0780; EC 1.7.1.13): HBHAL_RS00150 (WP_014641323.1, 164 aa)
  7-aminomethyl-7-carbaguanine + 2 NADP(+) = 7-cyano-7-carbaguanine + 2 NADPH + 3 H(+)
- QueG, Epoxyqueuosine reductase QueG (queuosine biosynthesis) (COG1600; EC 1.17.99.6): HBHAL_RS05445 (WP_014642344.1, 377 aa)
  epoxyqueuosine(34) in tRNA + AH2 = queuosine(34) in tRNA + A + H2O
- SpoU, tRNA G18 (ribose-2'-O)-methylase SpoU (COG0566; EC 2.1.1.34): HBHAL_RS00645 (WP_014641402.1, 247 aa), HBHAL_RS13360 (WP_014643964.1, 244 aa)
  guanosine(18) in tRNA + S-adenosyl-L-methionine = 2'-O-methylguanosine(18) in tRNA + S-adenosyl-L-homocysteine + H(+)
- TadA, tRNA(Arg) A34 adenosine deaminase TadA (COG0590; EC 3.5.4.33): HBHAL_RS00190 (WP_014641331.1, 158 aa), HBHAL_RS01230 (WP_014641503.1, 155 aa), HBHAL_RS04165 (WP_014642102.1, 154 aa)
  adenosine(34) in tRNA + H2O + H(+) = inosine(34) in tRNA + NH4(+)
- RluF, tRNA(Tyr)-35 pseudouridylate synthase RluF (COG1187): HBHAL_RS11385 (WP_014643568.1, 242 aa), HBHAL_RS13875 (WP_014644071.1, 240 aa)
- Tgt, Queuine/archaeosine tRNA-ribosyltransferase (COG0343; EC 2.4.2.29): HBHAL_RS12895 (WP_014643875.1, 378 aa)
  7-aminomethyl-7-carbaguanine + guanosine(34) in tRNA = 7-aminomethyl-7-carbaguanosine(34) in tRNA + guanine
- TilS, tRNA(Ile)-lysidine synthase TilS/MesJ or tRNA-C32 2-thiocytidine synthase TtcA (COG0037; EC 6.3.4.19;EC 2.8.1.-): HBHAL_RS00455 (WP_231853968.1, 492 aa)
  cytidine(34) in tRNA(Ile2) + L-lysine + ATP = lysidine(34) in tRNA(Ile2) + AMP + diphosphate + H(+)
- TmcAL, tRNA(Met) C34-N4-acetylcytidine synthase TmcAL (COG1323; EC 6.3.4.-): HBHAL_RS09120 (WP_014643098.1, 401 aa)
- Trm4, tRNA-C34 or C48 C5-methylase Trm4/Trm9 (COG0144; EC:2.1.1.229;EC 2.1.1.-): HBHAL_RS09385 (WP_014643154.1, 450 aa)
  5-(carboxymethyl)uridine(34) in tRNA + S-adenosyl-L-methionine = 5-(2-methoxy-2-oxoethyl)uridine(34) in tRNA + S-adenosyl-L-homocysteine
- Trm5, tRNA-G37 N-methylase Trm5 (COG2520; EC 2.1.1.228): HBHAL_RS20360 (WP_158512356.1, 493 aa)
  guanosine(37) in tRNA + S-adenosyl-L-methionine = N(1)-methylguanosine(37) in tRNA + S-adenosyl-L-homocysteine + H(+)
- TrmA, tRNA/tmRNA/rRNA uracil-C5-methylase, TrmA/RlmC/RlmD family (COG2265; EC 2.1.1.35;EC 2.1.1.189;EC 2.1.1.190): HBHAL_RS03180 (WP_041601175.1, 459 aa)
  uridine(54) in tRNA + S-adenosyl-L-methionine = 5-methyluridine(54) in tRNA + S-adenosyl-L-homocysteine + H(+); uridine(747) in 23S rRNA + S-adenosyl-L-methionine = 5-methyluridine(747) in 23S rRNA + S-adenosyl-L-homocysteine + H(+); uridine(1939) in 23S rRNA + S-adenosyl-L-methionine = 5-methyluridine(1939) in 23S rRNA + S-adenosyl-L-homocysteine + H(+)
- CmoB, tRNA-U34 carboxymethyltransferase CmoB (COG0500; EC 2.5.1.-): HBHAL_RS07545 (WP_014642763.1, 190 aa)
- CmoM, tRNA-U34 5-carboxymethoxyuridine methylase CmoM (COG2227; EC:2.1.1.-): HBHAL_RS01945 (WP_014641656.1, 203 aa), HBHAL_RS02330 (WP_014641713.1, 202 aa), HBHAL_RS03415 (WP_014641946.1, 199 aa), HBHAL_RS21790 (WP_014641549.1, 142 aa)
- TapT, tRNA-U47 aminocarboxypropyltransferase TapT (COG1187; EC:2.5.1.25): HBHAL_RS11385 (WP_014643568.1, 242 aa), HBHAL_RS13875 (WP_014644071.1, 240 aa)
  a uridine in tRNA + S-adenosyl-L-methionine = a 3-[(3S)-3-amino-3-carboxypropyl]uridine in tRNA + S-methyl-5'-thioadenosine + H(+)
- TrmK, tRNA-A22 N1-methylase (COG2384; EC 2.1.1.217): HBHAL_RS12435 (WP_014643780.1, 234 aa)
  adenosine(22) in tRNA + S-adenosyl-L-methionine = N(1)-methyladenosine(22) in tRNA + S-adenosyl-L-homocysteine + H(+)
- TrmL, tRNA(Leu) C34 or U34 (ribose-2'-O)-methylase TrmL, contains SPOUT domain (COG0219; EC 2.1.1.207): HBHAL_RS05460 (WP_014642347.1, 158 aa)
  (1) cytidine(34) in tRNA + S-adenosyl-L-methionine = 2'-O-methylcytidine(34) in tRNA + S-adenosyl-L-homocysteine + H(+). (2) 5-carboxymethylaminomethyluridine(34) in tRNA(Leu) + S-adenosyl-L-methionine = 5-carboxymethylaminomethyl-2'-O-methyluridine(34) in tRNA(Leu) + S-adenosyl-L-homocysteine + H(+)
- TrmN6, tRNA1(Val) A37 N6-methylase TrmN6 (COG4123; EC 2.1.1.223): HBHAL_RS00275 (WP_041601129.1, 247 aa)
  adenosine(37) in tRNA1(Val) + S-adenosyl-L-methionine = N(6)-methyladenosine(37) in tRNA1(Val) + S-adenosyl-L-homocysteine + H(+)
- TrmR, tRNA 5-hydroxyU34 O-methylase TrmR/YrrM (COG4122; EC 2.1.1.-): HBHAL_RS04060 (WP_014642080.1, 222 aa), HBHAL_RS12740 (WP_014643844.1, 209 aa)
- Trm14, tRNA-G6 N2-methylase Trm14 (COG0116; EC 2.1.1.256): HBHAL_RS10920 (WP_014643473.1, 378 aa)
  guanosine(6) in tRNA + S-adenosyl-L-methionine = N(2)-methylguanosine(6) in tRNA + S-adenosyl-L-homocysteine + H(+)
- TruA, tRNA-U38,U39,U40 pseudouridine synthase TruA (COG0101; EC 5.4.99.12): HBHAL_RS00900 (WP_014641452.1, 247 aa)
  uridine(38/39/40) in tRNA = pseudouridine(38/39/40) in tRNA
- TruB, tRNA-U55 pseudouridine synthase TruB (COG0130; EC 5.4.99.25): HBHAL_RS10190 (WP_014643320.1, 298 aa)
  uridine(55) in tRNA = pseudouridine(55) in tRNA
Not found in this genome: MiaE (COG4445), TcdA (COG1179), Bud32 (COG3642), Pcc1 (COG2892), Trm11 (COG1041), MnmC (COG4121), CCA1 (COG1746), Cgi121 (COG1617), Gcd14 (COG2519), Pus10 (COG1258), SEN2 (COG1676), SelU (COG2603), Tan1 (COG1818), Thg1 (COG4021), TiaS (COG1571), TmcA (COG1444), Trl1 (COG5324), Trm7 (COG0293), TrmFO (COG1206), TrmJ (COG0565), Dcm (COG0270), TrmO (COG1720), TrmY (COG1901), Trm1 (COG1867), Trm10 (COG2419), TruD (COG0585), Tyw1 (COG0731), Tyw3 (COG1590),  (COG2117)
